A KEGG organism pathway
Organism: Streptomyces marincola (Prokaryotes > Bacteria > Actinomycetota > Streptomyces)
Genes are placed on KEGG's reference pathway by orthology. The organism may not use every step.

[Reaction sequence 1]
1. D-Glyceraldehyde 3-phosphate + Pyruvate <=> 1-Deoxy-D-xylulose 5-phosphate. Pyruvate + D-Glyceraldehyde 3-phosphate <=> 1-Deoxy-D-xylulose 5-phosphate + CO2 (R05636, EC 2.2.1.7). Catalysed by 1-deoxy-D-xylulose-5-phosphate synthase: CAG99_03625.
2. 1-Deoxy-D-xylulose 5-phosphate => 2-C-Methyl-D-erythritol 4-phosphate. 2-C-Methyl-D-erythritol 4-phosphate + NADP+ <=> 1-Deoxy-D-xylulose 5-phosphate + NADPH + H+ (R05688, EC 1.1.1.267). Catalysed by 1-deoxy-D-xylulose-5-phosphate reductoisomerase: CAG99_04485.
3. 2-C-Methyl-D-erythritol 4-phosphate => 4-(Cytidine 5'-diphospho)-2-C-methyl-D-erythritol. 2-C-Methyl-D-erythritol 4-phosphate + CTP <=> 4-(Cytidine 5'-diphospho)-2-C-methyl-D-erythritol + Diphosphate (R05633, EC 2.7.7.60). Catalysed by 2-C-methyl-D-erythritol 4-phosphate cytidylyltransferase: CAG99_15415.
4. 4-(Cytidine 5'-diphospho)-2-C-methyl-D-erythritol => 2-Phospho-4-(cytidine 5'-diphospho)-2-C-methyl-D-erythritol. 4-(Cytidine 5'-diphospho)-2-C-methyl-D-erythritol + ATP <=> 2-Phospho-4-(cytidine 5'-diphospho)-2-C-methyl-D-erythritol + ADP (R05634, EC 2.7.1.148). Catalysed by 4-diphosphocytidyl-2-C-methyl-D-erythritol kinase: CAG99_16615.
5. 2-Phospho-4-(cytidine 5'-diphospho)-2-C-methyl-D-erythritol => 2-C-Methyl-D-erythritol 2,4-cyclodiphosphate. 2-Phospho-4-(cytidine 5'-diphospho)-2-C-methyl-D-erythritol <=> 2-C-Methyl-D-erythritol 2,4-cyclodiphosphate + CMP (R05637, EC 4.6.1.12). Catalysed by 2-C-methyl-D-erythritol 2,4-cyclodiphosphate synthase: CAG99_15420.
6. 2-C-Methyl-D-erythritol 2,4-cyclodiphosphate => 1-Hydroxy-2-methyl-2-butenyl 4-diphosphate. 2-C-Methyl-D-erythritol 2,4-cyclodiphosphate + 2 Reduced ferredoxin <=> 1-Hydroxy-2-methyl-2-butenyl 4-diphosphate + H2O + 2 Oxidized ferredoxin (R08689, EC 1.17.7.1). Catalysed by (E)-4-hydroxy-3-methylbut-2-enyl-diphosphate synthase: CAG99_04475. Alternatively: 1-Hydroxy-2-methyl-2-butenyl 4-diphosphate + H2O + Oxidized flavodoxin <=> 2-C-Methyl-D-erythritol 2,4-cyclodiphosphate + Reduced flavodoxin (R10859, EC 1.17.7.3). Catalysed by (E)-4-hydroxy-3-methylbut-2-enyl-diphosphate synthase: CAG99_04475.
7. 1-Hydroxy-2-methyl-2-butenyl 4-diphosphate => Isopentenyl diphosphate. 1-Hydroxy-2-methyl-2-butenyl 4-diphosphate + 2 Reduced ferredoxin + 2 H+ <=> Isopentenyl diphosphate + 2 Oxidized ferredoxin + H2O (R05884, EC 1.17.7.4). Catalysed by 4-hydroxy-3-methylbut-2-en-1-yl diphosphate reductase: CAG99_08150.
8. Isopentenyl diphosphate <=> Dimethylallyl diphosphate (R01123, EC 5.3.3.2). Catalysed by isopentenyl-diphosphate Delta-isomerase: CAG99_01615.

[Reaction sequence 2]
1. Dimethylallyl diphosphate + Isopentenyl diphosphate => Geranyl diphosphate. Dimethylallyl diphosphate + Isopentenyl diphosphate <=> Diphosphate + Geranyl diphosphate (R01658, EC 2.5.1.1). Catalysed by geranylgeranyl diphosphate synthase, type I: CAG99_01550, CAG99_06420, CAG99_25160.
2. Geranyl diphosphate + Isopentenyl diphosphate => trans,trans-Farnesyl diphosphate. Geranyl diphosphate + Isopentenyl diphosphate <=> Diphosphate + trans,trans-Farnesyl diphosphate (R02003, EC 2.5.1.10). Catalysed by geranylgeranyl diphosphate synthase, type I: CAG99_01550, CAG99_06420, CAG99_25160.
3. trans,trans-Farnesyl diphosphate + Isopentenyl diphosphate => Geranylgeranyl diphosphate. trans,trans-Farnesyl diphosphate + Isopentenyl diphosphate <=> Diphosphate + Geranylgeranyl diphosphate (R02061, EC 2.5.1.29). Catalysed by geranylgeranyl diphosphate synthase, type I: CAG99_01550, CAG99_06420, CAG99_25160.

[Further reactions]
* Acetyl-CoA <=> Acetoacetyl-CoA. 2 Acetyl-CoA <=> CoA + Acetoacetyl-CoA (R00238, EC 2.3.1.9). Catalysed by acetyl-CoA C-acetyltransferase: CAG99_01660, CAG99_02475, CAG99_05675, CAG99_17075.
* trans-Anhydromevalonate 5-phosphate => Isopentenyl phosphate. trans-Anhydromevalonate 5-phosphate <=> Isopentenyl phosphate + CO2 (R12895, EC 4.1.1.126). Catalysed by flavin prenyltransferase: CAG99_10810.
* Geranyl diphosphate + Isopentenyl diphosphate => 2-cis,6-trans-Farnesyl diphosphate. Geranyl diphosphate + Isopentenyl diphosphate <=> 2-cis,6-trans-Farnesyl diphosphate + Diphosphate (R08528, EC 2.5.1.68). Catalysed by short-chain Z-isoprenyl diphosphate synthase: CAG99_08260.
* 1-Hydroxy-2-methyl-2-butenyl 4-diphosphate => Dimethylallyl diphosphate. Dimethylallyl diphosphate + 2 Oxidized ferredoxin + H2O <=> 1-Hydroxy-2-methyl-2-butenyl 4-diphosphate + 2 Reduced ferredoxin + 2 H+ (R08210, EC 1.17.7.4). Catalysed by 4-hydroxy-3-methylbut-2-en-1-yl diphosphate reductase: CAG99_08150.
* trans,trans-Farnesyl diphosphate => di-trans,poly-cis-Undecaprenyl diphosphate. trans,trans-Farnesyl diphosphate + 8 Isopentenyl diphosphate <=> di-trans,poly-cis-Undecaprenyl diphosphate + 8 Diphosphate (R06447, EC 2.5.1.31). Catalysed by undecaprenyl diphosphate synthase: CAG99_20375.

The pathway described above: Terpenoid backbone biosynthesis - Streptomyces marincola
KEGG pathway smao00900
Class: Metabolism > Metabolism of terpenoids and polyketides

[Modules complete in this genome]
* C10-C20 isoprenoid biosynthesis, bacteria (M00364)
* C10-C20 isoprenoid biosynthesis, archaea (M00365)
* C5 isoprenoid biosynthesis, non-mevalonate pathway (M00096)
